Organism: Desulfomicrobium orale DSM 12838. Proteins placed by automatic annotation (unreviewed entries).

Member: molybdopterin synthase (EC 2.8.1.12). Genes: AXF15_06615 (A0A109W6N4)
  2 [molybdopterin-synthase sulfur-carrier protein]-C-terminal-Gly-aminoethanethioate + cyclic pyranopterin phosphate + H2O = molybdopterin + 2 [molybdopterin-synthase sulfur-carrier protein]-C-terminal Gly-Gly + 2 H(+) [RHEA:26333]
Member: molybdopterin adenylyltransferase (EC 2.7.7.75). Genes: AXF15_04020 (A0A109W5M1)
  molybdopterin + ATP + H(+) = adenylyl-molybdopterin + diphosphate [RHEA:31331]
Member: molybdopterin molybdotransferase (EC 2.10.1.1). Genes: AXF15_08760 (A0A109W654)
  adenylyl-molybdopterin + molybdate = Mo-molybdopterin + AMP + H(+) [RHEA:35047]
Member: GTP 3',8-cyclase (EC 4.1.99.22). Genes: moaA (AXF15_09610, A0A0X8JQW7)
  GTP + AH2 + S-adenosyl-L-methionine = (8S)-3',8-cyclo-7,8-dihydroguanosine 5'-triphosphate + 5'-deoxyadenosine + L-methionine + A + H(+) [RHEA:49576]
Member: cyclic pyranopterin monophosphate synthase (EC 4.6.1.17). Genes: moaC (AXF15_12255, A0A109W6J5)
  (8S)-3',8-cyclo-7,8-dihydroguanosine 5'-triphosphate = cyclic pyranopterin phosphate + diphosphate [RHEA:49580]
Other members. Genes: AXF15_11390 (A0A0X8JSB6)

Pathway: molybdopterin biosynthesis (cofactor biosynthesis) in Desulfomicrobium orale DSM 12838.
